UDP-N-acetyl-alpha-D-glucosamine biosynthesis in Halalkaliarchaeum desulfuricum

Class: Nucleotide-sugar biosynthesis. Proteins placed by automatic annotation (unreviewed entries).

Sub-pathway: UDP-N-acetyl-alpha-D-glucosamine from N-acetyl-alpha-D-glucosamine 1-phosphate
Step 1 of 1: UDP-N-acetylglucosamine diphosphorylase (EC 2.7.7.23); glucosamine-1-phosphate N-acetyltransferase (EC 2.3.1.157). Genes: glmU (AArcSl_1933, A0A343TKD6)
  N-acetyl-alpha-D-glucosamine 1-phosphate + UTP + H(+) = UDP-N-acetyl-alpha-D-glucosamine + diphosphate [RHEA:13509]
  alpha-D-glucosamine 1-phosphate + acetyl-CoA = N-acetyl-alpha-D-glucosamine 1-phosphate + CoA + H(+) [RHEA:13725]
